Organism: Xenorhabdus cabanillasii. Proteins placed by automatic annotation (unreviewed entries).

Member: galactokinase (EC 2.7.1.6). Genes: galK (BDD26_2125, A0A3D9UMZ9)
  alpha-D-galactose + ATP = alpha-D-galactose 1-phosphate + ADP + H(+) [RHEA:13553]
Member: UDP-glucose--hexose-1-phosphate uridylyltransferase (EC 2.7.7.12). Genes: BDD26_2124 (A0A3D9UG48)
  alpha-D-galactose 1-phosphate + UDP-alpha-D-glucose = alpha-D-glucose 1-phosphate + UDP-alpha-D-galactose [RHEA:13989]
Member: UDP-glucose 4-epimerase (EC 5.1.3.2). Genes: BDD26_2123 (A0A3D9UD07)
  UDP-alpha-D-glucose = UDP-alpha-D-galactose [RHEA:22168]

Pathway: galactose metabolism (carbohydrate metabolism) in Xenorhabdus cabanillasii.
